One subsystem of Hypericibacter-adhaerens (paromita98/RECONSTRUCTION-OF-GENOME-SCALE-METABOLIC-MODEL), a genome-scale metabolic model of Hypericibacter adhaerens: 7 reactions and 9 genes.

1. L-Cysteine hydrogen-sulfide-lyase (deaminating; pyruvate-forming), EC 4.4.1.1, 4.2.1.15
   H2O + L-Cysteine → H+ + Pyruvate + NH3 + H2S  (cytosol)
   Genes: NZ_CP042582_1_2001682_2000567 or NZ_CP042582_1_2053020_2051755 or NZ_CP042582_1_2345507_2344350 or NZ_CP042582_1_3045948_3047219 or NZ_CP042582_1_3414638_3413553 or NZ_CP042582_1_4412804_4411545 or NZ_CP042582_1_4787414_4786149 or NZ_CP042582_1_4916382_4915231

2. L-Cystine L-Cysteine-lyase (deaminating), EC 4.4.1.1, 4.2.1.15
   H2O + L-Cystine ⇌ Pyruvate + NH3 + Thiocysteine  (cytosol)
   Genes: NZ_CP042582_1_2001682_2000567 or NZ_CP042582_1_2053020_2051755 or NZ_CP042582_1_2345507_2344350 or NZ_CP042582_1_3045948_3047219 or NZ_CP042582_1_3414638_3413553 or NZ_CP042582_1_4412804_4411545 or NZ_CP042582_1_4787414_4786149 or NZ_CP042582_1_4916382_4915231

3. Cystathionine L-homocysteine-lyase (deaminating), EC 4.4.1.13, 4.4.1.6, 4.4.1.8
   H2O + Cystathionine → Pyruvate + NH3 + Homocysteine  (cytosol)
   Genes: NZ_CP042582_1_2762627_2763820

4. Selenocystathionine L-homocysteine-lyase (deaminating), EC 4.4.1.13, 4.4.1.6, 4.4.1.8
   H2O + Selenocystathionine → Pyruvate + NH3 + Selenohomocysteine  (cytosol)
   Genes: NZ_CP042582_1_2762627_2763820

5. S-Alkyl-L-cysteine alkylthiol-lyase (deaminating), EC 4.4.1.13, 4.4.1.6, 4.4.1.8
   H2O + H+ + S-Alkyl-L-cysteine → Pyruvate + NH3 + Alkyl thiol  (cytosol)
   Genes: NZ_CP042582_1_2762627_2763820

6. RS-CH2-CH(NH3+)COO- thiol-lyase (deaminating), EC 4.4.1.13, 4.4.1.6, 4.4.1.8
   H2O + H+ + S-Aryl-L-cysteine → Pyruvate + NH3 + RSH  (cytosol)
   Genes: NZ_CP042582_1_2762627_2763820

7. L-cystathionine L-homocysteine-lyase (deaminating; pyruvate-forming), EC 4.4.1.13, 4.4.1.6, 4.4.1.8
   H2O + (2R)-2-azaniumyl-4-{[(2R)-2-azaniumyl-2-carboxylatoethyl]sulfanyl}butanoate → Pyruvate + NH3 + Homocysteine  (cytosol)
   Genes: NZ_CP042582_1_2762627_2763820

Subsystem: glucosinolate biosynthesis from tyrosine